Pyrimidine degradation in Rhodopseudomonas palustris CGA009

Genome GCF_000195775.2 (Alphaproteobacteria); 6 of 7 orthologous groups present.

- SsuD, Pyrimidine monooxygenase RutA (COG2141; EC 1.14.99.46): TX73_RS10090 (WP_011157512.1, 338 aa), TX73_RS13525 (WP_011158162.1, 391 aa), TX73_RS19170 (WP_011159239.1, 338 aa)
- PncA, Ureidoacrylate amidohydrolase (COG1335; EC 3.5.1.110): TX73_RS10820 (WP_011157655.1, 216 aa), TX73_RS13670 (WP_011158190.1, 240 aa)
- RidA, Enamine deaminase RidA (COG0251; EC 3.5.99.10): TX73_RS04470 (WP_011156402.1, 128 aa), TX73_RS12785 (WP_011158023.1, 157 aa), TX73_RS12895 (WP_011158045.1, 132 aa), TX73_RS13730 (WP_011158201.1, 133 aa), TX73_RS16220 (WP_042441160.1, 155 aa), TX73_RS18610 (WP_011159130.1, 127 aa)
- NfnB, Malonic semialdehyde reductase (COG0778; EC 1.1.1.298): TX73_RS03680 (WP_011156278.1, 223 aa), TX73_RS07145 (WP_011156955.1, 182 aa), TX73_RS08805 (WP_042441480.1, 231 aa), TX73_RS16630 (WP_011158760.1, 225 aa), TX73_RS17620 (WP_042441191.1, 187 aa), TX73_RS22205 (WP_011159820.1, 196 aa)
- YdfG, 3-hydroxy acid dehydrogenase (COG4221; 1.1.1.298;EC 1.1.1.381): TX73_RS00110 (WP_011155592.1, 245 aa), TX73_RS11210 (WP_011157727.1, 252 aa), TX73_RS18405 (WP_011159091.1, 239 aa)
- RutF, NADH-flavin reductase (COG1853; EC 1.5.1.42): TX73_RS11735 (WP_011157821.1, 186 aa), TX73_RS13510 (WP_011158159.1, 189 aa), TX73_RS21590 (WP_011159700.1, 231 aa), TX73_RS22870 (WP_011159946.1, 205 aa)
Not found in this genome: UraA (COG2233)
